Oxidative Phosphorylation in Leadbetterella byssophila DSM 17132
Subsystem of EMBL GEMs Leadbetterella byssophila DSM 17132, a genome-scale metabolic model of Leadbetterella byssophila DSM 17132. It holds 14 reactions and 14 genes.
The model file names no subsystems; reactions are grouped by the subsystem or pathway that their identifiers have in BiGG, VMH, KEGG or MetaCyc, so a group may be only a fragment of its pathway.

- ATP [cytosol] + H2O [cytosol] + Calcium [extracellular space] => ADP [cytosol] + Calcium [cytosol] + H+ [cytosol] + Phosphate [cytosol]. Calcium transport via ABC system (EC 3.6.3.8), encoded by WP_013409237.1.
- Glycerol 3-phosphate + Ubiquinone-8 => Dihydroxyacetone phosphate + Ubiquinol-8 in the cytosol. Glycerol-3-phosphate dehydrogenase (ubiquinone-8), encoded by WP_013408406.1.
- Glycerol 3-phosphate + Menaquinone 8 => Dihydroxyacetone phosphate + Menaquinol 8 in the cytosol. Glycerol-3-phosphate dehydrogenase (menaquinone-8), encoded by WP_013408406.1.
- Ubiquinone-8 [cytosol] + D-Glucose [extracellular space] + H2O [extracellular space] => Ubiquinol-8 [cytosol] + D-Gluconate [extracellular space] + H+ [extracellular space]. Glucose dehydrogenase (ubiquinone-8 as acceptor), encoded by WP_013408555.1.
- Ubiquinone-8 [cytosol] + D-Glucose [periplasm] + H2O [periplasm] => Ubiquinol-8 [cytosol] + D-Gluconate [periplasm] + H+ [periplasm]. Glucose dehydrogenase (ubiquinone-8 as acceptor) (periplasm), encoded by WP_013406927.1 or WP_013408555.1.
- L-Lactate + Ubiquinone-8 => Pyruvate + Ubiquinol-8 in the cytosol. L-Lactate dehydrogenase (ubiquinone) (EC 1.1.2.3), encoded by WP_013409056.1.
- L-Lactate + Menaquinone 8 => Menaquinol 8 + Pyruvate in the cytosol. L-Lactate dehydrogenase (menaquinone) (EC 1.1.2.3), encoded by WP_013409056.1.
- H+ + Menaquinone 8 + NADH => Menaquinol 8 + NAD+ in the cytosol. NADH dehydrogenase (menaquinone-8 & 0 protons), encoded by WP_013409255.1.
- H+ + NADH + Ubiquinone-8 => NAD+ + Ubiquinol-8 in the cytosol. NADH dehydrogenase (ubiquinone-8 ), encoded by WP_013409255.1 or WP_013410067.1.
- H+ + NADPH + Ubiquinone-8 => NADP+ + Ubiquinol-8 in the cytosol. NADPH Quinone Reductase (Ubiquinone-8), encoded by WP_013407043.1.
- H+ + NADPH + Oxidized thioredoxin => NADP+ + Reduced thioredoxin in the cytosol. Thioredoxin reductase (NADPH) (EC 1.8.1.9), encoded by WP_013407408.1 or WP_013407605.1 or WP_013407755.1 or WP_013408051.1 or (WP_013407408.1 and WP_013408051.1) or (WP_013407755.1 and WP_013408051.1) or (WP_013407901.1 and WP_013408051.1) or (WP_013408051.1 and WP_013409646.1).
- 2-Demethylmenaquinone 8 + Glycerol 3-phosphate => 2-Demethylmenaquinol 8 + Dihydroxyacetone phosphate in the cytosol. Glycerol-3-phosphate dehydrogenase (demethylmenaquinone-8) (EC 1.1.99.5), encoded by WP_013408406.1.
- 2-Demethylmenaquinol 8 [cytosol] + H+ [extracellular space] + Trimethylamine N-oxide [extracellular space] => 2-Demethylmenaquinone 8 [cytosol] + H2O [extracellular space] + Trimethylamine [extracellular space]. Trimethylamine N-oxide reductase (demethylmenaquinol 8), no gene assigned.
- 2-Demethylmenaquinone 8 + H+ + NADH => 2-Demethylmenaquinol 8 + NAD+ in the cytosol. NADH dehydrogenase (demethylmenaquinone-8 & 0 protons), encoded by WP_013409255.1.

Genes: WP_013409237.1, WP_013408406.1, WP_013408555.1, WP_013406927.1, WP_013409056.1, WP_013409255.1, WP_013410067.1, WP_013407043.1, WP_013407408.1, WP_013407605.1, WP_013407755.1, WP_013408051.1, WP_013407901.1, WP_013409646.1